One subsystem of ecMitoYeast_batch (mitoYeast-GEM), a genome-scale metabolic model of Saccharomyces cerevisiae S288C: 159 reactions and 21 genes (part 1 of 2).

1. fatty acyl-CoA transport via ABC system (C12:0)
   ATP [cytoplasm] + H2O [cytoplasm] + lauroyl-CoA [cytoplasm] => ADP [cytoplasm] + H+ [cytoplasm] + lauroyl-CoA [peroxisome] + phosphate [cytoplasm]
   Genes: PXA2 [YKL188C] and PXA1 [YPL147W]

2. acyl-CoA oxidase (dodecanoyl-CoA) (No1)
   lauroyl-CoA [peroxisome] + oxygen [peroxisome] + 3.2337e-05 holo_prot_P13711 [cytoplasm] => hydrogen peroxide [peroxisome] + trans-dodec-2-enoyl-CoA [peroxisome]
   Genes: POX1 [YGL205W]

3. fatty-acid--CoA ligase (dodecanoate) (reversible) (No1)
   AMP [peroxisome] + diphosphate [peroxisome] + lauroyl-CoA [peroxisome] + 0.00079271 holo_prot_P39518 [cytoplasm] => ATP [peroxisome] + CoA [peroxisome] + laurate [peroxisome]
   Genes: FAA2 [YER015W]

4. fatty-acid--CoA ligase (dodecanoate) (No1)
   ATP [peroxisome] + CoA [peroxisome] + laurate [peroxisome] + 0.0095785 holo_prot_P39518 [cytoplasm] => AMP [peroxisome] + diphosphate [peroxisome] + lauroyl-CoA [peroxisome]
   Genes: FAA2 [YER015W]

5. fatty acyl-CoA transport via ABC system (C14:0)
   ATP [cytoplasm] + H2O [cytoplasm] + myristoyl-CoA [cytoplasm] => ADP [cytoplasm] + H+ [cytoplasm] + myristoyl-CoA [peroxisome] + phosphate [cytoplasm]
   Genes: PXA2 [YKL188C] and PXA1 [YPL147W]

6. acyl-CoA oxidase (tetradecanoyl-CoA) (No1)
   myristoyl-CoA [peroxisome] + oxygen [peroxisome] + 3.2337e-05 holo_prot_P13711 [cytoplasm] => hydrogen peroxide [peroxisome] + trans-tetradec-2-enoyl-CoA [peroxisome]
   Genes: POX1 [YGL205W]

7. fatty-acid--CoA ligase (tetradecanoate) (reversible) (No1)
   AMP [peroxisome] + diphosphate [peroxisome] + myristoyl-CoA [peroxisome] + 0.00079271 holo_prot_P39518 [cytoplasm] => ATP [peroxisome] + CoA [peroxisome] + myristate [peroxisome]
   Genes: FAA2 [YER015W]

8. fatty-acid--CoA ligase (tetradecanoate) (No1)
   ATP [peroxisome] + CoA [peroxisome] + myristate [peroxisome] + 0.0095785 holo_prot_P39518 [cytoplasm] => AMP [peroxisome] + diphosphate [peroxisome] + myristoyl-CoA [peroxisome]
   Genes: FAA2 [YER015W]

9. fatty acyl-CoA transport via ABC system (C16:0)
   ATP [cytoplasm] + H2O [cytoplasm] + palmitoyl-CoA [cytoplasm] => ADP [cytoplasm] + H+ [cytoplasm] + palmitoyl-CoA [peroxisome] + phosphate [cytoplasm]
   Genes: PXA2 [YKL188C] and PXA1 [YPL147W]

10. acyl-CoA oxidase (hexadecanoyl-CoA) (No1)
   oxygen [peroxisome] + palmitoyl-CoA [peroxisome] + 3.5613e-06 holo_prot_P13711 [cytoplasm] => hexadec-2-enoyl-CoA [peroxisome] + hydrogen peroxide [peroxisome]
   Genes: POX1 [YGL205W]

11. fatty-acid--CoA ligase (hexadecanoate) (reversible) (No1)
   AMP [peroxisome] + diphosphate [peroxisome] + palmitoyl-CoA [peroxisome] + 0.00079271 holo_prot_P39518 [cytoplasm] => ATP [peroxisome] + CoA [peroxisome] + palmitate [peroxisome]
   Genes: FAA2 [YER015W]

12. fatty-acid--CoA ligase (hexadecanoate) (No1)
   ATP [peroxisome] + CoA [peroxisome] + palmitate [peroxisome] + 0.0095785 holo_prot_P39518 [cytoplasm] => AMP [peroxisome] + diphosphate [peroxisome] + palmitoyl-CoA [peroxisome]
   Genes: FAA2 [YER015W]

13. fatty acyl-CoA transport via ABC system (C16:1)
   ATP [cytoplasm] + H2O [cytoplasm] + palmitoleoyl-CoA(4-) [cytoplasm] => ADP [cytoplasm] + H+ [cytoplasm] + phosphate [cytoplasm] + palmitoleoyl-CoA(4-) [peroxisome]
   Genes: PXA2 [YKL188C] and PXA1 [YPL147W]

14. acyl-CoA oxidase (palmitoleoyl-CoA) (No1)
   oxygen [peroxisome] + palmitoleoyl-CoA(4-) [peroxisome] + 3.2337e-05 holo_prot_P13711 [cytoplasm] => hydrogen peroxide [peroxisome] + trans-2,cis-9-hexadecadienoyl-CoA [peroxisome]
   Genes: POX1 [YGL205W]

15. fatty-acid--CoA ligase (hexadecenoate), peroxisome (reversible) (No1)
   AMP [peroxisome] + diphosphate [peroxisome] + palmitoleoyl-CoA(4-) [peroxisome] + 0.00079271 holo_prot_P39518 [cytoplasm] => ATP [peroxisome] + CoA [peroxisome] + palmitoleate [peroxisome]
   Genes: FAA2 [YER015W]

16. fatty-acid--CoA ligase (hexadecenoate), peroxisome (No1)
   ATP [peroxisome] + CoA [peroxisome] + palmitoleate [peroxisome] + 0.0095785 holo_prot_P39518 [cytoplasm] => AMP [peroxisome] + diphosphate [peroxisome] + palmitoleoyl-CoA(4-) [peroxisome]
   Genes: FAA2 [YER015W]

17. fatty acyl-CoA transport via ABC system (C18:0)
   ATP [cytoplasm] + H2O [cytoplasm] + stearoyl-CoA [cytoplasm] => ADP [cytoplasm] + H+ [cytoplasm] + phosphate [cytoplasm] + stearoyl-CoA [peroxisome]
   Genes: PXA2 [YKL188C] and PXA1 [YPL147W]

18. acyl-CoA oxidase (octadecanoyl-CoA) (No1)
   oxygen [peroxisome] + stearoyl-CoA [peroxisome] + 3.2337e-05 holo_prot_P13711 [cytoplasm] => hydrogen peroxide [peroxisome] + trans-octadec-2-enoyl-CoA [peroxisome]
   Genes: POX1 [YGL205W]

19. fatty-acid--CoA ligase (octadecanoate), peroxisome (reversible) (No1)
   AMP [peroxisome] + diphosphate [peroxisome] + stearoyl-CoA [peroxisome] + 0.00079271 holo_prot_P39518 [cytoplasm] => ATP [peroxisome] + CoA [peroxisome] + stearate [peroxisome]
   Genes: FAA2 [YER015W]

20. fatty-acid--CoA ligase (octadecanoate), peroxisome (No1)
   ATP [peroxisome] + CoA [peroxisome] + stearate [peroxisome] + 0.0095785 holo_prot_P39518 [cytoplasm] => AMP [peroxisome] + diphosphate [peroxisome] + stearoyl-CoA [peroxisome]
   Genes: FAA2 [YER015W]

21. fatty acyl-CoA transport via ABC system (C18:1)
   ATP [cytoplasm] + H2O [cytoplasm] + oleoyl-CoA [cytoplasm] => ADP [cytoplasm] + H+ [cytoplasm] + oleoyl-CoA [peroxisome] + phosphate [cytoplasm]
   Genes: PXA2 [YKL188C] and PXA1 [YPL147W]

22. acyl-CoA oxidase (oleoyl-CoA) (No1)
   oleoyl-CoA [peroxisome] + oxygen [peroxisome] + 3.2337e-05 holo_prot_P13711 [cytoplasm] => hydrogen peroxide [peroxisome] + trans-2,cis-9-octadecadienoyl-CoA [peroxisome]
   Genes: POX1 [YGL205W]

23. fatty-acid--CoA ligase (octadecenoate), peroxisome (reversible) (No1)
   AMP [peroxisome] + diphosphate [peroxisome] + oleoyl-CoA [peroxisome] + 0.00079271 holo_prot_P39518 [cytoplasm] => ATP [peroxisome] + CoA [peroxisome] + oleate [peroxisome]
   Genes: FAA2 [YER015W]

24. fatty-acid--CoA ligase (octadecenoate), peroxisome (No1)
   ATP [peroxisome] + CoA [peroxisome] + oleate [peroxisome] + 0.0095785 holo_prot_P39518 [cytoplasm] => AMP [peroxisome] + diphosphate [peroxisome] + oleoyl-CoA [peroxisome]
   Genes: FAA2 [YER015W]

25. fatty acyl-CoA transport via ABC system (C20:0)
   ATP [cytoplasm] + H2O [cytoplasm] + icosanoyl-CoA [cytoplasm] => ADP [cytoplasm] + H+ [cytoplasm] + phosphate [cytoplasm] + icosanoyl-CoA [peroxisome]
   Genes: PXA2 [YKL188C] and PXA1 [YPL147W]

26. acyl-CoA oxidase (icosanoyl-CoA) (No1)
   oxygen [peroxisome] + icosanoyl-CoA [peroxisome] + 3.2337e-05 holo_prot_P13711 [cytoplasm] => hydrogen peroxide [peroxisome] + trans-icos-2-enoyl-CoA [peroxisome]
   Genes: POX1 [YGL205W]

27. fatty acyl-CoA transport via ABC system (C22:0)
   ATP [cytoplasm] + H2O [cytoplasm] + docosanoyl-CoA [cytoplasm] => ADP [cytoplasm] + H+ [cytoplasm] + phosphate [cytoplasm] + docosanoyl-CoA [peroxisome]
   Genes: PXA2 [YKL188C] and PXA1 [YPL147W]

28. acyl-CoA oxidase (docosanoyl-CoA) (No1)
   oxygen [peroxisome] + docosanoyl-CoA [peroxisome] + 3.2337e-05 holo_prot_P13711 [cytoplasm] => hydrogen peroxide [peroxisome] + trans-docos-2-enoyl-CoA [peroxisome]
   Genes: POX1 [YGL205W]

29. fatty acyl-CoA transport via ABC system (C24:0)
   ATP [cytoplasm] + H2O [cytoplasm] + tetracosanoyl-CoA [cytoplasm] => ADP [cytoplasm] + H+ [cytoplasm] + phosphate [cytoplasm] + tetracosanoyl-CoA [peroxisome]
   Genes: PXA2 [YKL188C] and PXA1 [YPL147W]

30. acyl-CoA oxidase (tetracosanoyl-CoA) (No1)
   oxygen [peroxisome] + tetracosanoyl-CoA [peroxisome] + 3.2337e-05 holo_prot_P13711 [cytoplasm] => hydrogen peroxide [peroxisome] + trans-tetracos-2-enoyl-CoA [peroxisome]
   Genes: POX1 [YGL205W]

31. fatty acyl-CoA transport via ABC system (C26:0)
   ATP [cytoplasm] + H2O [cytoplasm] + hexacosanoyl-CoA [cytoplasm] => ADP [cytoplasm] + H+ [cytoplasm] + hexacosanoyl-CoA [peroxisome] + phosphate [cytoplasm]
   Genes: PXA2 [YKL188C] and PXA1 [YPL147W]

32. acyl-CoA oxidase (hexacosanoyl-CoA) (No1)
   hexacosanoyl-CoA [peroxisome] + oxygen [peroxisome] + 3.2337e-05 holo_prot_P13711 [cytoplasm] => hydrogen peroxide [peroxisome] + trans-hexacos-2-enoyl-CoA [peroxisome]
   Genes: POX1 [YGL205W]

33. acetyl-CoA C-acyltransferase (palmitoyl-CoA) (No1)
   3-oxooctadecanoyl-CoA [peroxisome] + CoA [peroxisome] + 1.8769e-05 holo_prot_P27796 [cytoplasm] => acetyl-CoA [peroxisome] + palmitoyl-CoA [peroxisome]
   Genes: POT1 [YIL160C]

34. carnitine O-acetyltransferase (No1)
   (R)-carnitine [peroxisome] + acetyl-CoA [peroxisome] + 1.0808e-06 holo_prot_P32796 [mitochondrion] => CoA [peroxisome] + O-acetylcarnitine [peroxisome]
   Genes: CAT2 [YML042W]

35. acetyl-CoA C-acyltransferase (tetracosanoyl-CoA) (No1)
   3-oxohexacosanoyl-CoA [peroxisome] + CoA [peroxisome] + 1.8769e-05 holo_prot_P27796 [cytoplasm] => acetyl-CoA [peroxisome] + tetracosanoyl-CoA [peroxisome]
   Genes: POT1 [YIL160C]

36. acetyl-CoA C-acyltransferase (myristoyl-CoA) (No1)
   3-oxopalmitoyl-CoA [peroxisome] + CoA [peroxisome] + 1.8769e-05 holo_prot_P27796 [cytoplasm] => acetyl-CoA [peroxisome] + myristoyl-CoA [peroxisome]
   Genes: POT1 [YIL160C]

37. acetyl-CoA C-acyltransferase (lauroyl-CoA) (No1)
   3-oxotetradecanoyl-CoA [peroxisome] + CoA [peroxisome] + 1.8769e-05 holo_prot_P27796 [cytoplasm] => acetyl-CoA [peroxisome] + lauroyl-CoA [peroxisome]
   Genes: POT1 [YIL160C]

38. acetyl-CoA C-acyltransferase (octanoyl-CoA) (No1)
   3-oxodecanoyl-CoA [peroxisome] + CoA [peroxisome] + 1.8769e-05 holo_prot_P27796 [cytoplasm] => acetyl-CoA [peroxisome] + octanoyl-CoA [peroxisome]
   Genes: POT1 [YIL160C]

39. acyl-CoA oxidase (octanoyl-CoA) (No1)
   octanoyl-CoA [peroxisome] + oxygen [peroxisome] + 8.0051e-05 holo_prot_P13711 [cytoplasm] => hydrogen peroxide [peroxisome] + trans-oct-2-enoyl-CoA [peroxisome]
   Genes: POX1 [YGL205W]

40. fatty-acid--CoA ligase (octanoate) (reversible) (No1)
   AMP [peroxisome] + diphosphate [peroxisome] + octanoyl-CoA [peroxisome] + 0.00079271 holo_prot_P39518 [cytoplasm] => ATP [peroxisome] + CoA [peroxisome] + octanoate [peroxisome]
   Genes: FAA2 [YER015W]

41. fatty-acid--CoA ligase (octanoate) (No1)
   ATP [peroxisome] + CoA [peroxisome] + octanoate [peroxisome] + 0.0095785 holo_prot_P39518 [cytoplasm] => AMP [peroxisome] + diphosphate [peroxisome] + octanoyl-CoA [peroxisome]
   Genes: FAA2 [YER015W]

42. acetyl-CoA C-acyltransferase (decanoyl-CoA) (No1)
   3-oxolauroyl-CoA [peroxisome] + CoA [peroxisome] + 1.8769e-05 holo_prot_P27796 [cytoplasm] => acetyl-CoA [peroxisome] + decanoyl-CoA [peroxisome]
   Genes: POT1 [YIL160C]

43. acyl-CoA oxidase (decanoyl-CoA) (No1)
   decanoyl-CoA [peroxisome] + oxygen [peroxisome] + 0.00018155 holo_prot_P13711 [cytoplasm] => hydrogen peroxide [peroxisome] + trans-dec-2-enoyl-CoA [peroxisome]
   Genes: POX1 [YGL205W]

44. fatty-acid--CoA ligase (decanoate) (reversible) (No1)
   AMP [peroxisome] + decanoyl-CoA [peroxisome] + diphosphate [peroxisome] + 0.00079271 holo_prot_P39518 [cytoplasm] => ATP [peroxisome] + CoA [peroxisome] + decanoate [peroxisome]
   Genes: FAA2 [YER015W]

45. fatty-acid--CoA ligase (decanoate) (No1)
   ATP [peroxisome] + CoA [peroxisome] + decanoate [peroxisome] + 0.0095785 holo_prot_P39518 [cytoplasm] => AMP [peroxisome] + decanoyl-CoA [peroxisome] + diphosphate [peroxisome]
   Genes: FAA2 [YER015W]

46. alanine glyoxylate aminotransferase (No1)
   glyoxylate + L-alanine + 2.1204e-06 holo_prot_P43567 => L-glycine + pyruvate  (cytoplasm)
   Genes: AGX1 [YFL030W]

47. carnitine O-acetyltransferase (arm)
   (R)-carnitine + acetyl-CoA => pmet_r_0252  (cytoplasm)
   Genes: YAT1 [YAR035W] or YAT2 [YER024W]

48. carnitine O-acetyltransferase (No1)
   2.8461e-06 holo_prot_P80235 + pmet_r_0252 => CoA + O-acetylcarnitine  (cytoplasm)
   Genes: YAT1 [YAR035W]

49. carnitine O-acetyltransferase (No2)
   2.8461e-06 holo_prot_P40017 + pmet_r_0252 => CoA + O-acetylcarnitine  (cytoplasm)
   Genes: YAT2 [YER024W]

50. carnitine O-acetyltransferase (No1)
   CoA + O-acetylcarnitine + 1.0808e-06 holo_prot_P32796 => (R)-carnitine + acetyl-CoA  (mitochondrion)
   Genes: CAT2 [YML042W]

51. catalase (No1)
   2 hydrogen peroxide + 3.268e-10 holo_prot_P06115 => 2 H2O + oxygen  (cytoplasm)
   Genes: CTT1 [YGR088W]

52. catalase (No1)
   2 hydrogen peroxide [peroxisome] + 3.268e-10 holo_prot_P15202 [cytoplasm] => 2 H2O [peroxisome] + oxygen [peroxisome]
   Genes: CTA1 [YDR256C]

53. mevalonate kinase (atp) (No1)
   (R)-mevalonate + ATP + 1.2684e-05 holo_prot_P07277 => (R)-5-phosphomevalonic acid + ADP + H+  (cytoplasm)
   Genes: ERG12 [YMR208W]

54. mevalonate kinase (ctp) (No1)
   (R)-mevalonate + CTP + 1.2684e-05 holo_prot_P07277 => (R)-5-phosphomevalonic acid + CDP + H+  (cytoplasm)
   Genes: ERG12 [YMR208W]

55. mevalonate kinase (gtp) (No1)
   (R)-mevalonate + GTP + 1.2684e-05 holo_prot_P07277 => (R)-5-phosphomevalonic acid + GDP + H+  (cytoplasm)
   Genes: ERG12 [YMR208W]

56. mevalonate kinase (UTP) (No1)
   (R)-mevalonate + UTP + 1.2684e-05 holo_prot_P07277 => (R)-5-phosphomevalonic acid + H+ + UDP  (cytoplasm)
   Genes: ERG12 [YMR208W]

57. NAD diphosphatase (No1)
   H2O [peroxisome] + NAD [peroxisome] + 0.11111 holo_prot_P53164 [cytoplasm] => AMP [peroxisome] + 2 H+ [peroxisome] + NMN [peroxisome]
   Genes: NPY1 [YGL067W]

58. isocitrate dehydrogenase (No1)
   isocitrate + NADP(+) + 9.9206e-06 holo_prot_P21954 => 2-oxoglutarate + CO2 + NADPH  (mitochondrion)
   Genes: IDP1 [YDL066W]

59. acetyl-CoA C-acyltransferase (acetyl-CoA) (No1)
   CoA [peroxisome] + acetoacetyl-CoA [peroxisome] + 1.8769e-05 holo_prot_P27796 [cytoplasm] => 2 acetyl-CoA [peroxisome]
   Genes: POT1 [YIL160C]

60. acetyl-CoA C-acyltransferase (butanoyl-CoA) (No1)
   CoA [peroxisome] + 3-oxohexanoyl-CoA [peroxisome] + 1.8769e-05 holo_prot_P27796 [cytoplasm] => acetyl-CoA [peroxisome] + butanoyl-CoA [peroxisome]
   Genes: POT1 [YIL160C]

61. acyl-CoA oxidase (butanoyl-CoA) (No1)
   oxygen [peroxisome] + butanoyl-CoA [peroxisome] + 3.2337e-05 holo_prot_P13711 [cytoplasm] => hydrogen peroxide [peroxisome] + but-2-enoyl-CoA [peroxisome]
   Genes: POX1 [YGL205W]

62. acetyl-CoA C-acyltransferase (hexanoyl-CoA) (No1)
   CoA [peroxisome] + 3-oxooctanoyl-CoA [peroxisome] + 1.8769e-05 holo_prot_P27796 [cytoplasm] => acetyl-CoA [peroxisome] + hexanoyl-CoA [peroxisome]
   Genes: POT1 [YIL160C]

63. acyl-CoA oxidase (hexanoyl-CoA) (No1)
   oxygen [peroxisome] + hexanoyl-CoA [peroxisome] + 3.2337e-05 holo_prot_P13711 [cytoplasm] => hydrogen peroxide [peroxisome] + trans-hex-2-enoyl-CoA [peroxisome]
   Genes: POX1 [YGL205W]

64. acetyl-CoA C-acyltransferase (stearoyl-CoA) (No1)
   CoA [peroxisome] + 3-oxoicosanoyl-CoA [peroxisome] + 1.8769e-05 holo_prot_P27796 [cytoplasm] => acetyl-CoA [peroxisome] + stearoyl-CoA [peroxisome]
   Genes: POT1 [YIL160C]

65. acetyl-CoA C-acyltransferase (icosanoyl-CoA) (No1)
   CoA [peroxisome] + 3-oxodocosanoyl-CoA [peroxisome] + 1.8769e-05 holo_prot_P27796 [cytoplasm] => acetyl-CoA [peroxisome] + icosanoyl-CoA [peroxisome]
   Genes: POT1 [YIL160C]

66. acetyl-CoA C-acyltransferase (docosanoyl-CoA) (No1)
   CoA [peroxisome] + 3-oxotetracosanoyl-CoA [peroxisome] + 1.8769e-05 holo_prot_P27796 [cytoplasm] => acetyl-CoA [peroxisome] + docosanoyl-CoA [peroxisome]
   Genes: POT1 [YIL160C]

67. acetyl-CoA C-acyltransferase (cis-tetradec-7-enoyl-CoA) (No1)
   CoA [peroxisome] + 3-oxo-cis-hexadec-9-enoyl-CoA [peroxisome] + 1.8769e-05 holo_prot_P27796 [cytoplasm] => acetyl-CoA [peroxisome] + cis-tetradec-7-enoyl-CoA [peroxisome]
   Genes: POT1 [YIL160C]

68. acyl-CoA oxidase (cis-tetradec-7-enoyl-CoA) (No1)
   oxygen [peroxisome] + cis-tetradec-7-enoyl-CoA [peroxisome] + 3.2337e-05 holo_prot_P13711 [cytoplasm] => hydrogen peroxide [peroxisome] + trans-2,cis-7-tetradecadienoyl-CoA [peroxisome]
   Genes: POX1 [YGL205W]

69. acetyl-CoA C-acyltransferase (cis-dodec-5-enoyl-CoA) (No1)
   CoA [peroxisome] + 3-oxo-cis-tetradec-7-enoyl-CoA [peroxisome] + 1.8769e-05 holo_prot_P27796 [cytoplasm] => acetyl-CoA [peroxisome] + cis-dodec-5-enoyl-CoA [peroxisome]
   Genes: POT1 [YIL160C]

70. acyl-CoA oxidase (cis-dodec-5-enoyl-CoA) (No1)
   oxygen [peroxisome] + cis-dodec-5-enoyl-CoA [peroxisome] + 3.2337e-05 holo_prot_P13711 [cytoplasm] => hydrogen peroxide [peroxisome] + trans-2,cis-5-dodecadienoyl-CoA [peroxisome]
   Genes: POX1 [YGL205W]

71. delta3,delta2-enoyl-CoA isomerase (trans-2,cis-5-dodecadienoyl-CoA) (No1)
   trans-2,cis-5-dodecadienoyl-CoA [peroxisome] + 4.2735e-05 holo_prot_Q05871 [cytoplasm] => trans-3,cis-5-dodecadienoyl-CoA [peroxisome]
   Genes: ECI1 [YLR284C]

72. acetyl-CoA C-acyltransferase (cis-dec-3-enoyl-CoA) (No1)
   CoA [peroxisome] + 3-oxo-cis-dodec-5-enoyl-CoA [peroxisome] + 1.8769e-05 holo_prot_P27796 [cytoplasm] => acetyl-CoA [peroxisome] + cis-dec-3-enoyl-CoA [peroxisome]
   Genes: POT1 [YIL160C]

73. delta3,delta2-enoyl-CoA isomerase (cis-dec-3-enoyl-CoA) (No1)
   cis-dec-3-enoyl-CoA [peroxisome] + 4.2735e-05 holo_prot_Q05871 [cytoplasm] => trans-dec-2-enoyl-CoA [peroxisome]
   Genes: ECI1 [YLR284C]

74. acetyl-CoA C-acyltransferase (cis-hexadec-7-enoyl-CoA) (No1)
   CoA [peroxisome] + 3-oxo-cis-octadec-9-enoyl-CoA [peroxisome] + 1.8769e-05 holo_prot_P27796 [cytoplasm] => acetyl-CoA [peroxisome] + cis-hexadec-7-enoyl-CoA [peroxisome]
   Genes: POT1 [YIL160C]

75. acyl-CoA oxidase (cis-hexadec-7-enoyl-CoA) (No1)
   oxygen [peroxisome] + cis-hexadec-7-enoyl-CoA [peroxisome] + 3.2337e-05 holo_prot_P13711 [cytoplasm] => hydrogen peroxide [peroxisome] + trans-2,cis-7-hexadecadienoyl-CoA [peroxisome]
   Genes: POX1 [YGL205W]

76. acetyl-CoA C-acyltransferase (cis-tetradec-5-enoyl-CoA) (No1)
   CoA [peroxisome] + 3-oxo-cis-hexadec-7-enoyl-CoA [peroxisome] + 1.8769e-05 holo_prot_P27796 [cytoplasm] => acetyl-CoA [peroxisome] + cis-tetradec-5-enoyl-CoA [peroxisome]
   Genes: POT1 [YIL160C]

77. acyl-CoA oxidase (cis-tetradec-5-enoyl-CoA) (No1)
   oxygen [peroxisome] + cis-tetradec-5-enoyl-CoA [peroxisome] + 3.2337e-05 holo_prot_P13711 [cytoplasm] => hydrogen peroxide [peroxisome] + trans-2,cis-5-tetradecadienoyl-CoA [peroxisome]
   Genes: POX1 [YGL205W]

78. delta3,delta2-enoyl-CoA isomerase (trans-2,cis-5-tetradecadienoyl-CoA) (No1)
   trans-2,cis-5-tetradecadienoyl-CoA [peroxisome] + 4.2735e-05 holo_prot_Q05871 [cytoplasm] => trans-3,cis-5-tetradecadienoyl-CoA [peroxisome]
   Genes: ECI1 [YLR284C]

79. acetyl-CoA C-acyltransferase (cis-dodec-3-enoyl-CoA) (No1)
   CoA [peroxisome] + 3-oxo-cis-tetradec-5-enoyl-CoA [peroxisome] + 1.8769e-05 holo_prot_P27796 [cytoplasm] => acetyl-CoA [peroxisome] + cis-dodec-3-enoyl-CoA [peroxisome]
   Genes: POT1 [YIL160C]

80. delta3,delta2-enoyl-CoA isomerase (cis-dodec-3-enoyl-CoA) (No1)
   cis-dodec-3-enoyl-CoA [peroxisome] + 4.2735e-05 holo_prot_Q05871 [cytoplasm] => trans-dodec-2-enoyl-CoA [peroxisome]
   Genes: ECI1 [YLR284C]

81. 2,4-dienoyl-CoA reductase (trans-2,trans-4-dodecadienoyl-CoA) (No1)
   H+ [peroxisome] + NADPH [peroxisome] + trans-2,trans-4-dodecadienoyl-CoA [peroxisome] + 2.924e-05 holo_prot_P32573 [cytoplasm] => NADP(+) [peroxisome] + trans-dodec-3-enoyl-CoA [peroxisome]
   Genes: SPS19 [YNL202W]

82. isocitrate dehydrogenase (NADP+), peroxisomal (No1)
   isocitrate [peroxisome] + NADP(+) [peroxisome] + 4.7646e-06 holo_prot_P53982 [cytoplasm] => 2-oxoglutarate [peroxisome] + CO2 [peroxisome] + NADPH [peroxisome]
   Genes: IDP3 [YNL009W]

83. delta3,delta2-enoyl-CoA isomerase (trans-dodec-3-enoyl-CoA) (No1)
   trans-dodec-3-enoyl-CoA [peroxisome] + 4.2735e-05 holo_prot_Q05871 [cytoplasm] => trans-dodec-2-enoyl-CoA [peroxisome]
   Genes: ECI1 [YLR284C]

84. 2,4-dienoyl-CoA reductase (trans-2,trans-4-tetradecadienoyl-CoA) (No1)
   H+ [peroxisome] + NADPH [peroxisome] + trans-2,trans-4-tetradecadienoyl-CoA [peroxisome] + 2.924e-05 holo_prot_P32573 [cytoplasm] => NADP(+) [peroxisome] + trans-tetradec-3-enoyl-CoA [peroxisome]
   Genes: SPS19 [YNL202W]

Subsystem: Peroxisome